cellulose biosynthesis

Organism: Tarenaya hassleriana
Source: SpiderflowerCyc enzyme list, placed on PMN pathways by enzyme name (computationally predicted pathway/genome database)

Reaction steps:
1. UDP-α-D-glucose + cellulose => cellulose + UDP (EC 2.4.1.12; CELLULOSE-SYNTHASE-UDP-FORMING-RXN)
   enzyme: cellulose synthase, encoded by LOC104812880, LOC104813048, LOC104815013, LOC104817819, LOC104818469, LOC104819314, LOC104822730, LOC104799371, LOC104800999, LOC104826050, LOC104826144, LOC104804140, LOC104803667, LOC104803832, LOC104819074, LOC104827428

Genes (16): LOC104812880, LOC104813048, LOC104815013, LOC104817819, LOC104818469, LOC104819314, LOC104822730, LOC104799371, LOC104800999, LOC104826050, LOC104826144, LOC104804140, LOC104803667, LOC104803832, LOC104819074, LOC104827428

Identifier: PWY-1001
Pathway class: Primary Cell Wall; Polysaccharide Biosynthesis; Secondary Cell Wall
Evidence in the reference record: experimental

Summary (from the reference record of this pathway):
Cellulose is present universally in the cell walls of plants. It accounts for about 20% (by weight) of the primary cell walls and about 50% of the secondary cell walls. The primary structure of cellulose is a linear array of D-glucose joined by beta (1,4) glycosyl linkage. The biosynthesis of cellulose is catalyzed by the cellulose synthase enzyme complex which is visualized as rosettes located in the plasma membrane. It is proposed that each rosette is composed of six subunits, and each rosette subunit in turn is composed of 6 cellulose synthases. Each individual cellulose synthase catalyzes the formation of one glucan chain which then associates with neighbor chains of the same rosette to form cellulose microfibrils [PMID 12514238]. In Arabidopsis, at least six cellulose synthase genes were shown to be required in cellulose synthesis. CesA1, CesA3, and CesA6 are involved in cellulose biosynthesis in the primary walls. CesA4, CesA7, and CesA8 are involved in cellulose synthesis in the secondary walls. Mutant and mutant complementation analysis indicate that these isoforms of cellulose synthase are not functionally redundant. UDP-glucose channeled from sucrose degradation is the substrate for cellulose synthesis. It was hypothesized that cellulose synthesis needs a primer. Recent work in cotton has shown that sitosterol-beta-glucose can serve as a primer. UDP-glucose can be used to form sterol cellodextrins from sitosterol-beta-glucose, presumably catalyzed by a cellulose synthase [PMID 11778054]. In addition to cellulose synthase, endo-1,4-beta-glucanase is also required in cellulose biosynthesis. It is possibly involved in trimming off defective glucans from the growing microfibrils, or cleaving off the sitosterol-beta-glucose primer from the growing glucan chains [PMID 11351091].
